AMP biosynthesis via salvage pathway in Candidatus Thiothrix singaporensis

Class: Purine metabolism. Proteins placed by automatic annotation (unreviewed entries).

Sub-pathway: AMP from ADP
Step 1 of 1: adenylate kinase (EC 2.7.4.3). Genes: adk (HZT40_21250, A0A7L6AXJ5)
  AMP + ATP = 2 ADP [RHEA:12973]
